MapMan bin: Protein biosynthesis > cytosolic ribosome > small subunit (SSU) > SSU proteome > RPS5 component
Species: Cyanidioschyzon merolae
Database: MapMan bin assignment (Mercator4 X4, Ensembl Plants 39)
Identifier: 17.1.2.1.6
Parent bin: Protein biosynthesis > cytosolic ribosome > small subunit (SSU) > SSU proteome

Genes assigned to this bin (1):
- CYME_CMT627C (40S ribosomal protein S5)
